Organism: Labrus bergylta. Proteins placed by automatic annotation (unreviewed entries).

Member: phosphatidylinositol N-acetylglucosaminyltransferase (EC 2.4.1.198). Genes: ENSLBEG00000000785.1 (A0A3Q3E4Y8)
  a 1,2-diacyl-sn-glycero-3-phospho-(1D-myo-inositol) + UDP-N-acetyl-alpha-D-glucosamine = a 6-(N-acetyl-alpha-D-glucosaminyl)-1-(1,2-diacyl-sn-glycero-3-phospho)-1D-myo-inositol + UDP + H(+) [RHEA:14789]
Other members. Genes: ENSLBEG00000006055.1 (A0A3Q3EKU0), ENSLBEG00000006949.1 (A0A3Q3EP29), ENSLBEG00000007204.1 (A0A3Q3EP54), ENSLBEG00000010570.1 (A0A3Q3F232), ENSLBEG00000012279.1 (A0A3Q3F9Y1), ENSLBEG00000013933.1 (A0A3Q3FFU4), ENSLBEG00000015275.1 (A0A3Q3FHX4), ENSLBEG00000016264.1 (A0A3Q3FNV1), ENSLBEG00000016492.1 (A0A3Q3FNX0), ENSLBEG00000021649.1 (A0A3Q3G616), ENSLBEG00000025546.1 (A0A3Q3GK27), ENSLBEG00000026923.1 (A0A3Q3GR70), ENSLBEG00000009305.1 (A0A3Q3LU69), ENSLBEG00000024395.1 (A0A3Q3NDK9), ENSLBEG00000028312.1 (A0A3Q3NQJ7)

Pathway: glycosylphosphatidylinositol-anchor biosynthesis (glycolipid biosynthesis) in Labrus bergylta.
